Pathway: Glycine, serine and threonine metabolism - Vibrio campbellii ATCC BAA-1116
KEGG pathway vha00260
Organism: Vibrio campbellii ATCC BAA-1116 (Prokaryotes > Bacteria > other Gammaproteobacteria > Vibrio)
Projected from a reference pathway through KEGG orthologs, so not all of it need apply to this organism.
Class: Metabolism > Amino acid metabolism

Serine is derived from 3-phospho-D-glycerate, an intermediate of glycolysis, and glycine is derived from serine. Threonine is an essential amino acid, which animals cannot synthesize. In bacteria and plants, threonine is derived from aspartate.

[Threonine biosynthesis, aspartate => homoserine => threonine (module M00018, complete in this genome)]
1. L-Aspartate => 4-Phospho-L-aspartate. ATP + L-Aspartate <=> ADP + 4-Phospho-L-aspartate (R00480, EC 2.7.2.4). Catalysed by aspartate kinase: VIBHAR_02451, VIBHAR_03510, VIBHAR_03711; bifunctional aspartokinase / homoserine dehydrogenase 1: VIBHAR_00939; bifunctional aspartokinase / homoserine dehydrogenase 2: VIBHAR_00048.
2. 4-Phospho-L-aspartate => L-Aspartate 4-semialdehyde. L-Aspartate 4-semialdehyde + Orthophosphate + NADP+ <=> 4-Phospho-L-aspartate + NADPH + H+ (R02291, EC 1.2.1.11). Catalysed by aspartate-semialdehyde dehydrogenase: VIBHAR_03021, VIBHAR_03103.
3. L-Aspartate 4-semialdehyde <=> L-Homoserine. L-Homoserine + NAD+ <=> L-Aspartate 4-semialdehyde + NADH + H+ (R01773, EC 1.1.1.3). Catalysed by bifunctional aspartokinase / homoserine dehydrogenase 1: VIBHAR_00939; bifunctional aspartokinase / homoserine dehydrogenase 2: VIBHAR_00048. Alternatively: L-Homoserine + NADP+ <=> L-Aspartate 4-semialdehyde + NADPH + H+ (R01775, EC 1.1.1.3). Catalysed by bifunctional aspartokinase / homoserine dehydrogenase 1: VIBHAR_00939; bifunctional aspartokinase / homoserine dehydrogenase 2: VIBHAR_00048.
4. L-Homoserine => O-Phospho-L-homoserine. ATP + L-Homoserine <=> ADP + O-Phospho-L-homoserine (R01771, EC 2.7.1.39). Catalysed by homoserine kinase: VIBHAR_00940.
5. O-Phospho-L-homoserine => L-Threonine. O-Phospho-L-homoserine + H2O <=> L-Threonine + Orthophosphate (R01466, EC 4.2.3.1). Catalysed by threonine synthase: VIBHAR_00941.

[Ectoine biosynthesis, aspartate => ectoine (module M00033, complete in this genome)]
1. L-Aspartate => 4-Phospho-L-aspartate. Reaction R00480 (VIBHAR_02451, VIBHAR_03510, VIBHAR_03711, VIBHAR_00939, VIBHAR_00048), as in step 1 of module M00018.
2. 4-Phospho-L-aspartate => L-Aspartate 4-semialdehyde. Reaction R02291 (VIBHAR_03021, VIBHAR_03103), as in step 2 of module M00018.
3. L-Aspartate 4-semialdehyde => L-2,4-Diaminobutanoate. L-Glutamate + L-Aspartate 4-semialdehyde <=> 2-Oxoglutarate + L-2,4-Diaminobutanoate (R06977, EC 2.6.1.76). Catalysed by diaminobutyrate-2-oxoglutarate transaminase: VIBHAR_02453, VIBHAR_02741.
4. L-2,4-Diaminobutanoate => N(gamma)-Acetyldiaminobutyrate. L-2,4-Diaminobutanoate + Acetyl-CoA <=> N(gamma)-Acetyldiaminobutyrate + CoA (R06978, EC 2.3.1.178). Catalysed by L-2,4-diaminobutyric acid acetyltransferase: VIBHAR_02454.
5. N(gamma)-Acetyldiaminobutyrate => Ectoine. N(gamma)-Acetyldiaminobutyrate <=> H2O + Ectoine (R06979, EC 4.2.1.108). Catalysed by L-ectoine synthase: VIBHAR_02452.

[Serine biosynthesis, glycerate-3P => serine (module M00020, complete in this genome)]
1. 3-Phospho-D-glycerate <=> 3-Phosphonooxypyruvate. 3-Phospho-D-glycerate + NAD+ <=> 3-Phosphonooxypyruvate + NADH + H+ (R01513, EC 1.1.1.95). Catalysed by D-3-phosphoglycerate dehydrogenase / 2-oxoglutarate reductase: VIBHAR_03556.
2. 3-Phosphonooxypyruvate <=> O-Phospho-L-serine. O-Phospho-L-serine + 2-Oxoglutarate <=> 3-Phosphonooxypyruvate + L-Glutamate (R04173, EC 2.6.1.52). Catalysed by phosphoserine aminotransferase: VIBHAR_02623.
3. O-Phospho-L-serine => L-Serine. O-Phospho-L-serine + H2O <=> L-Serine + Orthophosphate (R00582, EC 3.1.3.3). Catalysed by phosphoserine phosphatase: VIBHAR_03372.

[Betaine biosynthesis, choline => betaine (module M00555, complete in this genome)]
1. Choline => Betaine aldehyde. Choline + Acceptor <=> Betaine aldehyde + Reduced acceptor (R01025, EC 1.1.99.1). Catalysed by choline dehydrogenase: VIBHAR_06179.
2. Betaine aldehyde => Betaine. Betaine aldehyde + NAD+ + H2O <=> Betaine + NADH + 2 H+ (R02565, EC 1.2.1.8). Catalysed by betaine-aldehyde dehydrogenase: VIBHAR_06180. Alternatively: Betaine aldehyde + NADP+ + H2O <=> Betaine + NADPH + 2 H+ (R02566, EC 1.2.1.8). Catalysed by betaine-aldehyde dehydrogenase: VIBHAR_06180.

[Glycine cleavage system (module M00621, complete in this genome)]
1. Glycine + Lipoylprotein <=> [Protein]-S8-aminomethyldihydrolipoyllysine + CO2 (R03425, EC 1.4.4.2). Catalysed by glycine cleavage system P protein (glycine dehydrogenase): VIBHAR_05973.
2. [Protein]-S8-aminomethyldihydrolipoyllysine + Tetrahydrofolate <=> Dihydrolipoylprotein + 5,10-Methylenetetrahydrofolate + Ammonia (R04125, EC 2.1.2.10). Catalysed by glycine cleavage system T protein (aminomethyltransferase): VIBHAR_05968.
3. Dihydrolipoylprotein => Lipoylprotein. Dihydrolipoylprotein + NAD+ <=> Lipoylprotein + NADH + H+ (R03815, EC 1.8.1.4). Catalysed by dihydrolipoyl dehydrogenase: VIBHAR_00037, VIBHAR_03462.
4. From the substrate of step 2: Glycine + Tetrahydrofolate => Ammonia + 5,10-Methylenetetrahydrofolate. Glycine + Tetrahydrofolate + NAD+ <=> 5,10-Methylenetetrahydrofolate + Ammonia + CO2 + NADH + H+ (R01221, EC 1.4.1.27). Catalysed by glycine cleavage system P protein (glycine dehydrogenase): VIBHAR_05973; dihydrolipoyl dehydrogenase: VIBHAR_00037, VIBHAR_03462; glycine cleavage system T protein (aminomethyltransferase): VIBHAR_05968; glycine cleavage system H protein: VIBHAR_05972.

[Further reactions]
* Glycine <=> L-Serine. 5,10-Methylenetetrahydrofolate + Glycine + H2O <=> Tetrahydrofolate + L-Serine (R00945, EC 2.1.2.1). Catalysed by glycine hydroxymethyltransferase: VIBHAR_01208, VIBHAR_05971.
* L-Serine => Pyruvate. L-Serine <=> Pyruvate + Ammonia (R00220, EC 4.3.1.17, 4.3.1.19). Catalysed by L-serine dehydratase: VIBHAR_01908, VIBHAR_04817, VIBHAR_04899; threonine dehydratase: VIBHAR_00414.
* L-Threonine <=> Glycine. L-Threonine <=> Glycine + Acetaldehyde (R00751, EC 4.1.2.48). Catalysed by threonine aldolase: VIBHAR_05668.
* Glycine <=> L-2-Amino-3-oxobutanoic acid. Acetyl-CoA + Glycine <=> CoA + L-2-Amino-3-oxobutanoic acid (R00371, EC 2.3.1.29). Catalysed by glycine C-acetyltransferase: VIBHAR_05000.
* Glycine <=> Glyoxylate. Glycine + 2-Oxoglutarate <=> Glyoxylate + L-Glutamate (R00372, EC 2.6.1.44). Catalysed by alanine-glyoxylate transaminase / serine-glyoxylate transaminase / serine-pyruvate transaminase: VIBHAR_03710.
* Glycine <=> L-Allothreonine. L-Allothreonine <=> Glycine + Acetaldehyde (R06171, EC 4.1.2.48). Catalysed by threonine aldolase: VIBHAR_05668.
* L-Threonine => 2-Oxobutanoate. L-Threonine <=> 2-Oxobutanoate + Ammonia (R00996, EC 4.3.1.19). Catalysed by threonine dehydratase: VIBHAR_00414.
* L-Threonine => L-2-Amino-3-oxobutanoic acid. L-Threonine + NAD+ <=> L-2-Amino-3-oxobutanoic acid + NADH + H+ (R01465, EC 1.1.1.103). Catalysed by threonine 3-dehydrogenase: VIBHAR_05001.
* L-Serine <=> Hydroxypyruvate. L-Serine + Pyruvate <=> Hydroxypyruvate + L-Alanine (R00585, EC 2.6.1.51). Catalysed by alanine-glyoxylate transaminase / serine-glyoxylate transaminase / serine-pyruvate transaminase: VIBHAR_03710.
* L-Serine <=> Glycine. L-Serine + Glyoxylate <=> Hydroxypyruvate + Glycine (R00588, EC 2.6.1.45). Catalysed by alanine-glyoxylate transaminase / serine-glyoxylate transaminase / serine-pyruvate transaminase: VIBHAR_03710.
* D-Serine <=> Pyruvate. D-Serine <=> Pyruvate + Ammonia (R00221, EC 4.3.1.18). Catalysed by D-serine dehydratase: VIBHAR_02609.
* L-Serine => Phosphatidylserine. CDP-diacylglycerol + L-Serine <=> CMP + Phosphatidylserine (R01800, EC 2.7.8.8). Catalysed by CDP-diacylglycerol---serine O-phosphatidyltransferase: VIBHAR_00243.
* L-Serine => L-Tryptophan. L-Serine + Indoleglycerol phosphate <=> L-Tryptophan + D-Glyceraldehyde 3-phosphate + H2O (R02722, EC 4.2.1.20). Catalysed by tryptophan synthase alpha chain: VIBHAR_02763; tryptophan synthase beta chain: VIBHAR_02762.
* D-Glycerate <=> Hydroxypyruvate. D-Glycerate + NAD+ <=> Hydroxypyruvate + NADH + H+ (R01388, EC 1.1.1.29). Catalysed by glycerate dehydrogenase: VIBHAR_03673.
* D-Glycerate => 2-Phospho-D-glycerate. D-Glycerate + ATP <=> 2-Phospho-D-glycerate + ADP (R08572, EC 2.7.1.165). Catalysed by glycerate 2-kinase: VIBHAR_06863.
* 2-Phospho-D-glycerate <=> 3-Phospho-D-glycerate (R01518, EC 5.4.2.12). Catalysed by 2,3-bisphosphoglycerate-independent phosphoglycerate mutase: VIBHAR_00121.

[Compounds on the reference map, across all species]
CO2; Ammonia; Pyruvate; Glycine; Glyoxylate; L-Aspartate; L-Serine; L-Tryptophan; L-Cysteine; Tetrahydrofolate; 2-Oxobutanoate; Choline; 5,10-Methylenetetrahydrofolate; Hydroxypyruvate; L-Threonine; 3-Phospho-D-glycerate; Sarcosine; D-Glycerate; L-Homoserine; Creatine; 5-Aminolevulinate; L-Aspartate 4-semialdehyde; Methylglyoxal; Betaine aldehyde; Guanidinoacetate; 2-Phospho-D-glycerate; Betaine; D-Serine; 1,3-Diaminopropane; O-Phospho-L-serine; N,N-Dimethylglycine; O-Phospho-L-homoserine; [Protein]-S8-aminomethyldihydrolipoyllysine; Aminoacetone; Lipoylprotein; L-Cystathionine; Phosphatidylserine; Dihydrolipoylprotein; 4-Phospho-L-aspartate; (R)-1-Aminopropan-2-ol; 3-Phosphonooxypyruvate; L-2,4-Diaminobutanoate; L-2-Amino-3-oxobutanoic acid; L-Allothreonine; Ectoine; N(gamma)-Acetyldiaminobutyrate; 5-Hydroxyectoine; N(alpha)-Acetyl-L-2,4-diaminobutyrate

[Modules complete in this genome]
* Serine biosynthesis, glycerate-3P => serine (M00020)
* Ectoine biosynthesis, aspartate => ectoine (M00033)
* Threonine biosynthesis, aspartate => homoserine => threonine (M00018)
* Betaine biosynthesis, choline => betaine (M00555)
* Glycine cleavage system (M00621)

[Related pathways]
* Glycolysis / Gluconeogenesis; Citrate cycle (TCA cycle); Purine metabolism; Alanine, aspartate and glutamate metabolism; Cysteine and methionine metabolism; Valine, leucine and isoleucine biosynthesis; Lysine biosynthesis; Arginine and proline metabolism; Cyanoamino acid metabolism; D-Amino acid metabolism; Glycerophospholipid metabolism; Sphingolipid metabolism; Pyruvate metabolism; Glyoxylate and dicarboxylate metabolism; Propanoate metabolism; Methane metabolism; Porphyrin metabolism; Sulfur metabolism
